# Cell cycle organisation > mitosis and meiosis > meiotic recombination > DNA strand exchange > RPA presynaptic filament assembly factor complex

Organism: Marchantia polymorpha
Source: MapMan bin assignment (PLAZA 5.0)

Cell cycle organisation > mitosis and meiosis > meiotic recombination > DNA strand exchange > RPA presynaptic filament assembly factor complex > component RPA1 (2):
Mapoly0109s0044 Mapoly0125s0021

Cell cycle organisation > mitosis and meiosis > meiotic recombination > DNA strand exchange > RPA presynaptic filament assembly factor complex > component RPA2 (1):
Mapoly0166s0018

Cell cycle organisation > mitosis and meiosis > meiotic recombination > DNA strand exchange > RPA presynaptic filament assembly factor complex > component RPA3 (1):
Mapoly0013s0016

Identifier: 13.3.5.4.4
Parent bin: Cell cycle organisation > mitosis and meiosis > meiotic recombination > DNA strand exchange
Child terms with annotated genes: Cell cycle organisation > mitosis and meiosis > meiotic recombination > DNA strand exchange > RPA presynaptic filament assembly factor complex > component RPA1 (2); Cell cycle organisation > mitosis and meiosis > meiotic recombination > DNA strand exchange > RPA presynaptic filament assembly factor complex > component RPA2 (1); Cell cycle organisation > mitosis and meiosis > meiotic recombination > DNA strand exchange > RPA presynaptic filament assembly factor complex > component RPA3 (1)
